Organism: Erigeron canadensis
Source: MapMan bin assignment (PLAZA 5.0)

Genes assigned to this bin (1):
- ECA238G2167

MapMan bin: RNA processing > messenger ribonucleoparticle (mRNP) export > TREX/THO mRNP trafficking complex > UAP56-associated mRNA export factor (MOS11)
Identifier: 16.10.1.4
Parent bin: RNA processing > messenger ribonucleoparticle (mRNP) export > TREX/THO mRNP trafficking complex
